Solute transport > channels > mechanosensitive ion channel (MSL)
Lactuca sativa, MapMan bin assignment (PLAZA 5.0)

Identifier: 24.3.5
Parent bin: Solute transport > channels

Genes assigned to this bin (15):
- Lsat_1_v5_gn_2_5500
- Lsat_1_v5_gn_2_6581
- Lsat_1_v5_gn_2_6641
- Lsat_1_v5_gn_2_6661
- Lsat_1_v5_gn_2_70380
- Lsat_1_v5_gn_3_47360
- Lsat_1_v5_gn_4_43000
- Lsat_1_v5_gn_4_48041
- Lsat_1_v5_gn_4_48081
- Lsat_1_v5_gn_4_70061
- Lsat_1_v5_gn_5_141920
- Lsat_1_v5_gn_5_79541
- Lsat_1_v5_gn_5_79561
- Lsat_1_v5_gn_6_105000
- Lsat_1_v5_gn_8_28941
